Ribosome 30S subunit in Thiohalocapsa PB-PSB1

Genome GCA_016745215.1 (Gammaproteobacteria); 21 of 21 orthologous groups present.

- RpsA, Ribosomal protein S1 (COG0539): N838_20875 (QQO55436.1, 559 aa), N838_24820 (QQO56094.1, 408 aa)
- RpsB, Ribosomal protein S2 (COG0052): N838_31590 (QQO57219.1, 297 aa)
- RpsC, Ribosomal protein S3 (COG0092): N838_21845 (QQO55594.1, 225 aa)
- RpsD, Ribosomal protein S4 or related protein (COG0522): N838_21755 (QQO55578.1, 206 aa)
- RpsE, Ribosomal protein S5 (COG0098): N838_21790 (QQO55585.1, 168 aa)
- RpsF, Ribosomal protein S6 (COG0360): N838_26390 (QQO56366.1, 142 aa)
- RpsG, Ribosomal protein S7 (COG0049): N838_21895 (QQO55603.1, 156 aa)
- RpsH, Ribosomal protein S8 (COG0096): N838_21805 (QQO55588.1, 131 aa)
- RpsI, Ribosomal protein S9 (COG0103): N838_30725 (QQO57079.1, 129 aa)
- RpsJ, Ribosomal protein S10 (COG0051): N838_21880 (QQO55600.1, 103 aa)
- RpsK, Ribosomal protein S11 (COG0100): N838_21760 (QQO55579.1, 128 aa)
- RpsL, Ribosomal protein S12 (COG0048): N838_21900 (QQO55604.1, 124 aa)
- RpsM, Ribosomal protein S13 (COG0099): N838_21765 (QQO55580.1, 118 aa)
- RpsN, Ribosomal protein S14 (COG0199): N838_21810 (QQO55589.1, 101 aa)
- RpsO, Ribosomal protein S15P/S13E (COG0184): N838_10010 (QQO53636.1, 89 aa)
- RpsP, Ribosomal protein S16 (COG0228): N838_23425 (QQO55852.1, 92 aa)
- RpsQ, Ribosomal protein S17 (COG0186): N838_21830 (QQO58022.1, 105 aa)
- RpsR, Ribosomal protein S18 (COG0238): N838_26385 (QQO56365.1, 74 aa)
- RpsS, Ribosomal protein S19 (COG0185): N838_21855 (QQO55595.1, 92 aa)
- RpsT, Ribosomal protein S20 (COG0268): N838_09810 (QQO53605.1, 89 aa)
- RpsU, Ribosomal protein S21 (COG0828): N838_01615 (QQO52272.1, 71 aa)
